Regulon: LOC104231733 targets
Species: Nicotiana sylvestris
Database: PlantRegMap

Genes with the motif in their promoter (1561):
LOC104209963, LOC104209967, LOC104209995, LOC104210029, LOC104210077, LOC104210086, LOC104210101, LOC104210169, LOC104210186, LOC104210251, LOC104210262, LOC104210320, LOC104210392, LOC104210401, LOC104210427, LOC104210458, LOC104210467, LOC104210476, LOC104210499, LOC104210517, LOC104210522, LOC104210523, LOC104210527, LOC104210576, LOC104210608,
LOC104210636, LOC104210657, LOC104210662, LOC104210716, LOC104210739, LOC104210794, LOC104210798, LOC104210818, LOC104210839, LOC104211092, LOC104211126, LOC104211138, LOC104211213, LOC104211215, LOC104211226, LOC104211259, LOC104211312, LOC104211353, LOC104211354, LOC104211361, LOC104211376, LOC104211386, LOC104211388, LOC104211397, LOC104211412,
LOC104211417, LOC104211428, LOC104211436, LOC104211440, LOC104211441, LOC104211466, LOC104211504, LOC104211535, LOC104211582, LOC104211584, LOC104211586, LOC104211637, LOC104211680, LOC104211684, LOC104211748, LOC104211765, LOC104211767, LOC104211821, LOC104211868, LOC104211874, LOC104211890, LOC104211913, LOC104211924, LOC104212007, LOC104212068,
LOC104212081, LOC104212215, LOC104212280, LOC104212332, LOC104212358, LOC104212371, LOC104212399, LOC104212401, LOC104212408, LOC104212411, LOC104212493, LOC104212518, LOC104212527, LOC104212545, LOC104212603, LOC104212690, LOC104212718, LOC104212726, LOC104212740, LOC104212745, LOC104212763, LOC104212769, LOC104212800, LOC104212824, LOC104212913,
LOC104212952, LOC104212959, LOC104212960, LOC104212962, LOC104213024, LOC104213077, LOC104213088, LOC104213095, LOC104213126, LOC104213173, LOC104213178, LOC104213220, LOC104213221, LOC104213276, LOC104213309, LOC104213311, LOC104213368, LOC104213377, LOC104213378, LOC104213447, LOC104213477, LOC104213485, LOC104213507, LOC104213518, LOC104213556,
LOC104213593, LOC104213621, LOC104213640, LOC104213648, LOC104213664, LOC104213683, LOC104213705, LOC104213716, LOC104213722, LOC104213729, LOC104213745, LOC104213793, LOC104213833, LOC104213846, LOC104213861, LOC104213881, LOC104213910, LOC104213938, LOC104213955, LOC104213959, LOC104213963, LOC104214017, LOC104214082, LOC104214089, LOC104214137,
LOC104214150, LOC104214202, LOC104214205, LOC104214218, LOC104214238, LOC104214246, LOC104214281, LOC104214345, LOC104214399, LOC104214410, LOC104214425, LOC104214449, LOC104214459, LOC104214466, LOC104214475, LOC104214490, LOC104214561, LOC104214562, LOC104214575, LOC104214614, LOC104214618, LOC104214640, LOC104214744, LOC104214755, LOC104214770,
LOC104214780, LOC104214832, LOC104214857, LOC104214858, LOC104214886, LOC104214926, LOC104214968, LOC104214993, LOC104215011, LOC104215013, LOC104215023, LOC104215026, LOC104215141, LOC104215146, LOC104215254, LOC104215298, LOC104215315, LOC104215333, LOC104215334, LOC104215363, LOC104215395, LOC104215421, LOC104215435, LOC104215444, LOC104215447,
LOC104215454, LOC104215459, LOC104215485, LOC104215519, LOC104215534, LOC104215548, LOC104215606, LOC104215614, LOC104215647, LOC104215667, LOC104215669, LOC104215672, LOC104215675, LOC104215681, LOC104215780, LOC104215786, LOC104215804, LOC104215810, LOC104215827, LOC104215877, LOC104215879, LOC104215889, LOC104215909, LOC104215944, LOC104215962,
LOC104216010, LOC104216021, LOC104216099, LOC104216105, LOC104216138, LOC104216148, LOC104216211, LOC104216233, LOC104216290, LOC104216304, LOC104216327, LOC104216360, LOC104216385, LOC104216404, LOC104216417, LOC104216485, LOC104216496, LOC104216537, LOC104216569, LOC104216664, LOC104216674, LOC104216680, LOC104216701, LOC104216710, LOC104216806,
LOC104216839, LOC104216906, LOC104216940, LOC104217038, LOC104217077, LOC104217150, LOC104217191, LOC104217193, LOC104217208, LOC104217227, LOC104217248, LOC104217250, LOC104217255, LOC104217291, LOC104217298, LOC104217314, LOC104217316, LOC104217322, LOC104217341, LOC104217348, LOC104217375, LOC104217412, LOC104217415, LOC104217428, LOC104217429,
LOC104217479, LOC104217497, LOC104217498, LOC104217513, LOC104217544, LOC104217553, LOC104217584, LOC104217599, LOC104217655, LOC104217702, LOC104217712, LOC104217730, LOC104217737, LOC104217741, LOC104217769, LOC104217798, LOC104217802, LOC104217828, LOC104217853, LOC104217960, LOC104217963, LOC104217994, LOC104217997, LOC104218024, LOC104218094,
LOC104218178, LOC104218232, LOC104218249, LOC104218264, LOC104218350, LOC104218364, LOC104218376, LOC104218419, LOC104218423, LOC104218435, LOC104218447, LOC104218529, LOC104218538, LOC104218565, LOC104218575, LOC104218579, LOC104218598, LOC104218612, LOC104218613, LOC104218621, LOC104218642, LOC104218648, LOC104218687, LOC104218692, LOC104218714,
LOC104218724, LOC104218761, LOC104218765, LOC104218820, LOC104218880, LOC104218882, LOC104218887, LOC104218900, LOC104218944, LOC104219044, LOC104219074, LOC104219093, LOC104219102, LOC104219109, LOC104219151, LOC104219243, LOC104219254, LOC104219258, LOC104219274, LOC104219312, LOC104219332, LOC104219345, LOC104219377, LOC104219378, LOC104219382,
LOC104219395, LOC104219396, LOC104219458, LOC104219467, LOC104219497, LOC104219525, LOC104219536, LOC104219556, LOC104219592, LOC104219664, LOC104219673, LOC104219685, LOC104219746, LOC104219747, LOC104219751, LOC104219767, LOC104219789, LOC104219867, LOC104219870, LOC104219914, LOC104220036, LOC104220043, LOC104220044, LOC104220045, LOC104220046,
LOC104220065, LOC104220069, LOC104220111, LOC104220112, LOC104220139, LOC104220146, LOC104220148, LOC104220212, LOC104220222, LOC104220274, LOC104220285, LOC104220287, LOC104220413, LOC104220481, LOC104220482, LOC104220495, LOC104220499, LOC104220536, LOC104220563, LOC104220574, LOC104220612, LOC104220640, LOC104220668, LOC104220675, LOC104220677,
LOC104220690, LOC104220691, LOC104220793, LOC104220823, LOC104220878, LOC104220891, LOC104220908, LOC104220919, LOC104220942, LOC104220977, LOC104220982, LOC104221027, LOC104221039, LOC104221061, LOC104221071, LOC104221080, LOC104221128, LOC104221129, LOC104221130, LOC104221133, LOC104221160, LOC104221165, LOC104221186, LOC104221253, LOC104221257,
LOC104221271, LOC104221284, LOC104221306, LOC104221318, LOC104221321, LOC104221346, LOC104221366, LOC104221422, LOC104221430, LOC104221439, LOC104221448, LOC104221469, LOC104221528, LOC104221663, LOC104221696, LOC104221739, LOC104221811, LOC104221857, LOC104221870, LOC104221934, LOC104221956, LOC104221985, LOC104221987, LOC104221990, LOC104222115,
LOC104222132, LOC104222147, LOC104222167, LOC104222181, LOC104222197, LOC104222201, LOC104222202, LOC104222205, LOC104222206, LOC104222214, LOC104222258, LOC104222270, LOC104222287, LOC104222296, LOC104222323, LOC104222361, LOC104222381, LOC104222384, LOC104222407, LOC104222414, LOC104222431, LOC104222493, LOC104222499, LOC104222551, LOC104222557,
LOC104222569, LOC104222599, LOC104222603, LOC104222617, LOC104222647, LOC104222657, LOC104222678, LOC104222698, LOC104222723, LOC104222763, LOC104222765, LOC104222782, LOC104222797, LOC104222810, LOC104222812, LOC104222819, LOC104222823, LOC104222836, LOC104222893, LOC104222894, LOC104222904, LOC104222932, LOC104222941, LOC104222946, LOC104222967,
LOC104222979, LOC104223029, LOC104223129, LOC104223135, LOC104223211, LOC104223225, LOC104223255, LOC104223259, LOC104223275, LOC104223301, LOC104223313, LOC104223349, LOC104223360, LOC104223363, LOC104223368, LOC104223404, LOC104223413, LOC104223436, LOC104223462, LOC104223489, LOC104223499, LOC104223531, LOC104223627, LOC104223640, LOC104223694,
LOC104223697, LOC104223751, LOC104223812, LOC104223818, LOC104223820, LOC104223840, LOC104223857, LOC104223898, LOC104223902, LOC104223964, LOC104224012, LOC104224035, LOC104224044, LOC104224068, LOC104224071, LOC104224080, LOC104224127, LOC104224251, LOC104224289, LOC104224299, LOC104224330, LOC104224333, LOC104224367, LOC104224385, LOC104224393,
LOC104224403, LOC104224415, LOC104224431, LOC104224438, LOC104224443, LOC104224495, LOC104224502, LOC104224503, LOC104224532, LOC104224546, LOC104224560, LOC104224561, LOC104224607, LOC104224676, LOC104224702, LOC104224714, LOC104224727, LOC104224777, LOC104224787, LOC104224793, LOC104224799, LOC104224832, LOC104224846, LOC104224850, LOC104224915,
LOC104224920, LOC104224947, LOC104224953, LOC104224962, LOC104224977, LOC104225008, LOC104225020, LOC104225031, LOC104225037, LOC104225124, LOC104225131, LOC104225150, LOC104225163, LOC104225183, LOC104225208, LOC104225229, LOC104225230, LOC104225244, LOC104225253, LOC104225270, LOC104225272, LOC104225277, LOC104225299, LOC104225323, LOC104225344,
LOC104225365, LOC104225380, LOC104225399, LOC104225422, LOC104225470, LOC104225516, LOC104225523, LOC104225581, LOC104225632, LOC104225633, LOC104225652, LOC104225676, LOC104225684, LOC104225703, LOC104225741, LOC104225756, LOC104225788, LOC104225802, LOC104225804, LOC104225835, LOC104225853, LOC104225937, LOC104225940, LOC104225960, LOC104225971,
LOC104226025, LOC104226029, LOC104226035, LOC104226036, LOC104226053, LOC104226063, LOC104226088, LOC104226094, LOC104226123, LOC104226138, LOC104226150, LOC104226151, LOC104226183, LOC104226203, LOC104226238, LOC104226260, LOC104226262, LOC104226296, LOC104226303, LOC104226312, LOC104226322, LOC104226324, LOC104226410, LOC104226466, LOC104226477,
LOC104226490, LOC104226493, LOC104226515, LOC104226527, LOC104226554, LOC104226583, LOC104226591, LOC104226641, LOC104226653, LOC104226665, LOC104226677, LOC104226709, LOC104226784, LOC104226807, LOC104226819, LOC104226856, LOC104226971, LOC104227004, LOC104227140, LOC104227157, LOC104227185, LOC104227193, LOC104227220, LOC104227254, LOC104227265,
LOC104227307, LOC104227310, LOC104227405, LOC104227436, LOC104227455, LOC104227457, LOC104227471, LOC104227472, LOC104227499, LOC104227536, LOC104227540, LOC104227557, LOC104227565, LOC104227567, LOC104227582, LOC104227592, LOC104227596, LOC104227599, LOC104227610, LOC104227612, LOC104227622, LOC104227638, LOC104227652, LOC104227656, LOC104227694,
LOC104227766, LOC104227787, LOC104227791, LOC104227804, LOC104227811, LOC104227812, LOC104227848, LOC104227862, LOC104227892, LOC104227943, LOC104227989, LOC104228005, LOC104228009, LOC104228014, LOC104228029, LOC104228030, LOC104228045, LOC104228123, LOC104228154, LOC104228160, LOC104228166, LOC104228199, LOC104228323, LOC104228342, LOC104228423,
LOC104228450, LOC104228451, LOC104228452, LOC104228490, LOC104228537, LOC104228546, LOC104228557, LOC104228572, LOC104228599, LOC104228617, LOC104228743, LOC104228756, LOC104228916, LOC104228918, LOC104228927, LOC104228990, LOC104229000, LOC104229025, LOC104229068, LOC104229080, LOC104229151, LOC104229185, LOC104229209, LOC104229211, LOC104229226,
LOC104229227, LOC104229296, LOC104229299, LOC104229314, LOC104229316, LOC104229319, LOC104229321, LOC104229437, LOC104229468, LOC104229478, LOC104229500, LOC104229502, LOC104229507, LOC104229511, LOC104229524, LOC104229637, LOC104229665, LOC104229675, LOC104229700, LOC104229734, LOC104229975, LOC104230029, LOC104230039, LOC104230040, LOC104230065,
LOC104230086, LOC104230141, LOC104230145, LOC104230179, LOC104230220, LOC104230292, LOC104230339, LOC104230368, LOC104230375, LOC104230393, LOC104230408, LOC104230476, LOC104230477, LOC104230518, LOC104230519, LOC104230530, LOC104230542, LOC104230549, LOC104230568, LOC104230670, LOC104230672, LOC104230690, LOC104230695, LOC104230758, LOC104230761,
LOC104230763, LOC104230765, LOC104230768, LOC104230776, LOC104230780, LOC104230791, LOC104230800, LOC104230810, LOC104230814, LOC104230819, LOC104230925, LOC104230972, LOC104231035, LOC104231047, LOC104231052, LOC104231062, LOC104231127, LOC104231170, LOC104231196, LOC104231248, LOC104231278, LOC104231371, LOC104231378, LOC104231389, LOC104231393,
LOC104231579, LOC104231728, LOC104231730, LOC104231750, LOC104231760, LOC104231791, LOC104231817, LOC104231820, LOC104231886, LOC104231901, LOC104231928, LOC104231969, LOC104231987, LOC104232002, LOC104232021, LOC104232069, LOC104232096, LOC104232194, LOC104232197, LOC104232225, LOC104232234, LOC104232249, LOC104232266, LOC104232297, LOC104232319,
LOC104232368, LOC104232418, LOC104232480, LOC104232488, LOC104232524, LOC104232540, LOC104232565, LOC104232605, LOC104232614, LOC104232626, LOC104232648, LOC104232686, LOC104232722, LOC104232723, LOC104232782, LOC104232837, LOC104232911, LOC104232941, LOC104233009, LOC104233024, LOC104233055, LOC104233061, LOC104233080, LOC104233082, LOC104233109,
LOC104233111, LOC104233120, LOC104233131, LOC104233184, LOC104233200, LOC104233219, LOC104233225, LOC104233235, LOC104233281, LOC104233316, LOC104233332, LOC104233385, LOC104233430, LOC104233451, LOC104233459, LOC104233500, LOC104233521, LOC104233549, LOC104233614, LOC104233643, LOC104233670, LOC104233675, LOC104233721, LOC104233750, LOC104233756,
LOC104233811, LOC104233814, LOC104233843, LOC104233885, LOC104233944, LOC104233955, LOC104233960, LOC104233962, LOC104233968, LOC104233984, LOC104233985, LOC104234023, LOC104234038, LOC104234057, LOC104234084, LOC104234128, LOC104234136, LOC104234142, LOC104234167, LOC104234190, LOC104234247, LOC104234301, LOC104234362, LOC104234363, LOC104234376,
LOC104234418, LOC104234435, LOC104234487, LOC104234506, LOC104234519, LOC104234570, LOC104234581, LOC104234613, LOC104234622, LOC104234625, LOC104234628, LOC104234676, LOC104234689, LOC104234708, LOC104234710, LOC104234719, LOC104234772, LOC104234793, LOC104234806, LOC104234808, LOC104234826, LOC104234848, LOC104234896, LOC104234930, LOC104234931,
LOC104234970, LOC104234989, LOC104235006, LOC104235018, LOC104235036, LOC104235069, LOC104235088, LOC104235114, LOC104235137, LOC104235151, LOC104235155, LOC104235182, LOC104235187, LOC104235194, LOC104235346, LOC104235376, LOC104235377, LOC104235396, LOC104235452, LOC104235453, LOC104235456, LOC104235469, LOC104235507, LOC104235518, LOC104235533,
LOC104235538, LOC104235623, LOC104235665, LOC104235722, LOC104235784, LOC104235844, LOC104235899, LOC104235913, LOC104235983, LOC104236033, LOC104236078, LOC104236144, LOC104236182, LOC104236185, LOC104236273, LOC104236284, LOC104236293, LOC104236370, LOC104236428, LOC104236433, LOC104236458, LOC104236462, LOC104236512, LOC104236542, LOC104236548,
LOC104236581, LOC104236628, LOC104236629, LOC104236671, LOC104236773, LOC104236811, LOC104236824, LOC104236841, LOC104236879, LOC104236927, LOC104236932, LOC104236934, LOC104236970, LOC104236986, LOC104237033, LOC104237051, LOC104237066, LOC104237067, LOC104237081, LOC104237123, LOC104237135, LOC104237147, LOC104237154, LOC104237159, LOC104237164,
LOC104237169, LOC104237217, LOC104237236, LOC104237250, LOC104237261, LOC104237280, LOC104237315, LOC104237341, LOC104237348, LOC104237355, LOC104237374, LOC104237393, LOC104237438, LOC104237464, LOC104237471, LOC104237500, LOC104237547, LOC104237550, LOC104237570, LOC104237635, LOC104237655, LOC104237682, LOC104237729, LOC104237745, LOC104237774,
LOC104237777, LOC104237800, LOC104237816, LOC104237827, LOC104237869, LOC104237900, LOC104237912, LOC104237933, LOC104237936, LOC104237981, LOC104237999, LOC104238004, LOC104238017, LOC104238031, LOC104238042, LOC104238050, LOC104238071, LOC104238072, LOC104238099, LOC104238104, LOC104238141, LOC104238160, LOC104238229, LOC104238232, LOC104238234,
LOC104238252, LOC104238317, LOC104238323, LOC104238328, LOC104238341, LOC104238377, LOC104238394, LOC104238423, LOC104238454, LOC104238467, LOC104238498, LOC104238510, LOC104238519, LOC104238563, LOC104238589, LOC104238638, LOC104238677, LOC104238678, LOC104238708, LOC104238725, LOC104238733, LOC104238769, LOC104238774, LOC104238803, LOC104238804,
LOC104238806, LOC104238826, LOC104238829, LOC104238851, LOC104238852, LOC104238868, LOC104238871, LOC104238921, LOC104238924, LOC104238954, LOC104238967, LOC104238979, LOC104239015, LOC104239016, LOC104239049, LOC104239067, LOC104239073, LOC104239088, LOC104239100, LOC104239157, LOC104239159, LOC104239215, LOC104239221, LOC104239264, LOC104239293,
LOC104239330, LOC104239340, LOC104239350, LOC104239368, LOC104239404, LOC104239405, LOC104239417, LOC104239434, LOC104239466, LOC104239487, LOC104239522, LOC104239576, LOC104239623, LOC104239673, LOC104239696, LOC104239698, LOC104239704, LOC104239707, LOC104239745, LOC104239779, LOC104239793, LOC104239823, LOC104239911, LOC104240005, LOC104240018,
LOC104240023, LOC104240053, LOC104240054, LOC104240060, LOC104240061, LOC104240115, LOC104240125, LOC104240127, LOC104240137, LOC104240154, LOC104240181, LOC104240207, LOC104240212, LOC104240239, LOC104240290, LOC104240297, LOC104240299, LOC104240344, LOC104240370, LOC104240381, LOC104240432, LOC104240476, LOC104240484, LOC104240502, LOC104240510,
LOC104240541, LOC104240590, LOC104240601, LOC104240690, LOC104240698, LOC104240704, LOC104240714, LOC104240716, LOC104240719, LOC104240729, LOC104240757, LOC104240762, LOC104240784, LOC104240792, LOC104240797, LOC104240834, LOC104240856, LOC104240874, LOC104240884, LOC104240931, LOC104240933, LOC104241040, LOC104241084, LOC104241150, LOC104241249,
LOC104241252, LOC104241263, LOC104241289, LOC104241336, LOC104241400, LOC104241404, LOC104241438, LOC104241502, LOC104241540, LOC104241547, LOC104241667, LOC104241679, LOC104241711, LOC104241753, LOC104241782, LOC104241813, LOC104241839, LOC104241842, LOC104241845, LOC104241867, LOC104241877, LOC104241891, LOC104241918, LOC104241926, LOC104241932,
LOC104241935, LOC104241978, LOC104241995, LOC104242030, LOC104242084, LOC104242159, LOC104242162, LOC104242168, LOC104242173, LOC104242188, LOC104242229, LOC104242258, LOC104242268, LOC104242276, LOC104242282, LOC104242291, LOC104242295, LOC104242303, LOC104242336, LOC104242381, LOC104242445, LOC104242472, LOC104242494, LOC104242499, LOC104242572,
LOC104242625, LOC104242633, LOC104242667, LOC104242687, LOC104242833, LOC104242863, LOC104242874, LOC104242880, LOC104242968, LOC104242984, LOC104243029, LOC104243040, LOC104243052, LOC104243065, LOC104243147, LOC104243215, LOC104243216, LOC104243237, LOC104243250, LOC104243255, LOC104243262, LOC104243278, LOC104243321, LOC104243325, LOC104243366,
LOC104243375, LOC104243382, LOC104243396, LOC104243406, LOC104243434, LOC104243435, LOC104243438, LOC104243555, LOC104243586, LOC104243593, LOC104243601, LOC104243635, LOC104243637, LOC104243645, LOC104243688, LOC104243700, LOC104243716, LOC104243777, LOC104243786, LOC104243793, LOC104243794, LOC104243805, LOC104243809, LOC104243823, LOC104243863,
LOC104243867, LOC104243881, LOC104243924, LOC104244019, LOC104244076, LOC104244081, LOC104244087, LOC104244119, LOC104244121, LOC104244187, LOC104244198, LOC104244305, LOC104244308, LOC104244309, LOC104244328, LOC104244337, LOC104244401, LOC104244410, LOC104244416, LOC104244436, LOC104244446, LOC104244458, LOC104244547, LOC104244568, LOC104244576,
LOC104244606, LOC104244617, LOC104244647, LOC104244666, LOC104244687, LOC104244692, LOC104244724, LOC104244740, LOC104244752, LOC104244772, LOC104244813, LOC104244833, LOC104244838, LOC104244845, LOC104244854, LOC104244900, LOC104244908, LOC104244932, LOC104244962, LOC104244972, LOC104244981, LOC104245015, LOC104245023, LOC104245027, LOC104245047,
LOC104245061, LOC104245068, LOC104245119, LOC104245143, LOC104245178, LOC104245203, LOC104245204, LOC104245218, LOC104245276, LOC104245306, LOC104245312, LOC104245345, LOC104245368, LOC104245385, LOC104245440, LOC104245453, LOC104245458, LOC104245470, LOC104245478, LOC104245488, LOC104245583, LOC104245591, LOC104245610, LOC104245675, LOC104245680,
LOC104245682, LOC104245684, LOC104245700, LOC104245705, LOC104245747, LOC104245755, LOC104245781, LOC104245805, LOC104245817, LOC104245860, LOC104245874, LOC104245881, LOC104245883, LOC104245921, LOC104245947, LOC104245983, LOC104246025, LOC104246061, LOC104246109, LOC104246141, LOC104246169, LOC104246187, LOC104246270, LOC104246341, LOC104246373,
LOC104246390, LOC104246394, LOC104246397, LOC104246447, LOC104246463, LOC104246503, LOC104246526, LOC104246530, LOC104246562, LOC104246564, LOC104246579, LOC104246750, LOC104246754, LOC104246785, LOC104246797, LOC104246813, LOC104246817, LOC104246819, LOC104246832, LOC104246950, LOC104246962, LOC104246992, LOC104247027, LOC104247052, LOC104247135,
LOC104247158, LOC104247199, LOC104247214, LOC104247232, LOC104247265, LOC104247275, LOC104247281, LOC104247306, LOC104247313, LOC104247344, LOC104247351, LOC104247361, LOC104247430, LOC104247443, LOC104247465, LOC104247539, LOC104247545, LOC104247553, LOC104247604, LOC104247609, LOC104247718, LOC104247731, LOC104247732, LOC104247777, LOC104247780,
LOC104247792, LOC104247811, LOC104247836, LOC104247846, LOC104247883, LOC104247921, LOC104247978, LOC104247983, LOC104248004, LOC104248070, LOC104248074, LOC104248099, LOC104248131, LOC104248152, LOC104248178, LOC104248180, LOC104248184, LOC104248215, LOC104248221, LOC104248231, LOC104248250, LOC104248270, LOC104248274, LOC104248294, LOC104248348,
LOC104248360, LOC104248372, LOC104248392, LOC104248401, LOC104248417, LOC104248431, LOC104248441, LOC104248477, LOC104248480, LOC104248497, LOC104248516, LOC104248522, LOC104248560, LOC104248567, LOC104248577, LOC104248632, LOC104248634, LOC104248637, LOC104248695, LOC104248698, LOC104248746, LOC104248759, LOC104248862, LOC104248864, LOC104248885,
LOC104248921, LOC104248936, LOC104248937, LOC104248997, LOC104249013, LOC104249061, LOC104249089, LOC104249094, LOC104249109, LOC104249110, LOC104249122, LOC104249125, LOC104249168, LOC104249188, LOC104249239, LOC104249243, LOC104249344, LOC104249380, LOC104249385, LOC104249470, LOC104249480, LOC104249493, LOC104249504, LOC104249523, LOC104249533,
LOC104249563, LOC104249578, LOC104249645, LOC104249659, LOC104249669, LOC104249673, LOC104249677, LOC104249769, LOC104249836, LOC104249862, LOC104249985, LOC104250009, LOC104250037, LOC104250040, LOC104250061, LOC104250069, LOC104250071, LOC104250109, LOC104250120, LOC104250147, LOC104250161, trnA, TRNAA-UGC, TRNAC-GCA, TRNAD-GUC,
TRNAE-CUC, TRNAE-UUC, TRNAI-UAU, TRNAK-CUU, TRNAK-UUU, TRNAL-CAA, TRNAL-UAG, TRNAM-CAU, TRNAR-CCU, TRNAS-GCU, trnfM
